FAD biosynthesis in Panacibacter ginsenosidivorans

Class: Cofactor biosynthesis. Proteins placed by automatic annotation (unreviewed entries).

Sub-pathway: FAD from FMN
Step 1 of 1: FAD synthase (EC 2.7.7.2); riboflavin kinase (EC 2.7.1.26). Genes: FRZ67_12580 (A0A5B8VBN6)
  FMN + ATP + H(+) = FAD + diphosphate [RHEA:17237]
  riboflavin + ATP = FMN + ADP + H(+) [RHEA:14357]
